# One carbon pool by folate - Halapricum desulfuricans
KEGG pathway hds00670
Organism: Halapricum desulfuricans (Prokaryotes > Archaea > Methanobacteriota > Halapricum)
Projected from a reference pathway through KEGG orthologs, so not all of it need apply to this organism.
Class: Metabolism > Metabolism of cofactors and vitamins

C1-unit interconversion, prokaryotes (module M00140, partly present)
1. Tetrahydrofolate <=> 5,10-Methylenetetrahydrofolate. 5,10-Methylenetetrahydrofolate + Glycine + H2O <=> Tetrahydrofolate + L-Serine (R00945, EC 2.1.2.1). Catalysed by glycine hydroxymethyltransferase: glyA (HSR122_1301).
2. 5,10-Methylenetetrahydrofolate <=> 5,10-Methenyltetrahydrofolate. 5,10-Methylenetetrahydrofolate + NADP+ <=> 5,10-Methenyltetrahydrofolate + NADPH (R01220, EC 1.5.1.5). Catalysed by methylenetetrahydrofolate dehydrogenase (NADP+) / methenyltetrahydrofolate cyclohydrolase: folD (HSR122_1298).
3. 5,10-Methenyltetrahydrofolate <=> 10-Formyltetrahydrofolate. 5,10-Methenyltetrahydrofolate + H2O <=> 10-Formyltetrahydrofolate + H+ (R01655, EC 3.5.4.9). Catalysed by methylenetetrahydrofolate dehydrogenase (NADP+) / methenyltetrahydrofolate cyclohydrolase: folD.
4. 10-Formyltetrahydrofolate <=> Tetrahydrofolate. Reaction R00943. No gene is listed for this step.

Methionine degradation (module M00035, partly present)
1. L-Methionine => S-Adenosyl-L-methionine. Orthophosphate + Diphosphate + S-Adenosyl-L-methionine <=> ATP + L-Methionine + H2O (R00177, EC 2.5.1.6). Catalysed by S-adenosylmethionine synthetase: metK (HSR122_2745).
2. S-Adenosyl-L-methionine => S-Adenosyl-L-homocysteine. Reaction R04858. No gene is listed for this step.
3. S-Adenosyl-L-homocysteine => L-Homocysteine. S-Adenosyl-L-homocysteine + H2O <=> Adenosine + L-Homocysteine (R00192, EC 3.13.2.1). Catalysed by adenosylhomocysteinase: sam1 (HSR122_0894).
4. L-Serine + L-Homocysteine => L-Cystathionine. Reaction R01290. No gene is listed for this step.

Further reactions
- Tetrahydrofolate <=> 5,10-Methylenetetrahydrofolate. [Protein]-S8-aminomethyldihydrolipoyllysine + Tetrahydrofolate <=> Dihydrolipoylprotein + 5,10-Methylenetetrahydrofolate + Ammonia (R04125, EC 2.1.2.10). Catalysed by glycine cleavage system T protein (aminomethyltransferase): gcvT (HSR122_0517), gcvT2 (HSR122_1420).
- 5,10-Methylenetetrahydrofolate <=> Tetrahydrofolate. 5,10-Methylenetetrahydrofolate + dUMP + NADPH + H+ <=> Tetrahydrofolate + dTMP + NADP+ (R06613, EC 2.1.1.148). Catalysed by thymidylate synthase (FAD): thy1 (HSR122_0616).
- 5,10-Methenyltetrahydrofolate => Folinic acid. Folinic acid <=> 5,10-Methenyltetrahydrofolate + H2O (R02300, EC 2.1.2.10). Catalysed by glycine cleavage system T protein (aminomethyltransferase): gcvT, gcvT2.
- 5,10-Methenyltetrahydrofolate => Tetrahydrofolate. 5'-Phosphoribosylglycinamide + 5,10-Methenyltetrahydrofolate + H2O <=> 5'-Phosphoribosyl-N-formylglycinamide + Tetrahydrofolate (R04326, EC 2.1.2.2). Catalysed by phosphoribosylglycinamide/phosphoribosylaminoimidazolecarboxamide formyltransferase: purH (HSR122_0763).
- 10-Formyltetrahydrofolate => Tetrahydrofolate. 10-Formyltetrahydrofolate + H2O <=> Formate + Tetrahydrofolate (R00944, EC 3.5.1.10). Catalysed by formyltetrahydrofolate deformylase: purU (HSR122_0924).
- 10-Formyltetrahydrofolate <=> Tetrahydrofolate. 10-Formyltetrahydrofolate + 5'-Phosphoribosylglycinamide <=> Tetrahydrofolate + 5'-Phosphoribosyl-N-formylglycinamide (R04325, EC 2.1.2.2). Catalysed by phosphoribosylglycinamide/phosphoribosylaminoimidazolecarboxamide formyltransferase: purH.
- 10-Formyltetrahydrofolate <=> Tetrahydrofolate. 10-Formyltetrahydrofolate + 1-(5'-Phosphoribosyl)-5-amino-4-imidazolecarboxamide <=> Tetrahydrofolate + 1-(5'-Phosphoribosyl)-5-formamido-4-imidazolecarboxamide (R04560, EC 2.1.2.3). Catalysed by phosphoribosylglycinamide/phosphoribosylaminoimidazolecarboxamide formyltransferase: purH.

Other genes on the map
- gcvP2 (HSR122_1236): Glycine cleavage system protein P (pyridoxal-binding), N-terminal domain [K00282; EC 1.4.4.2]
- gcvP (HSR122_1235): Glycine cleavage system protein P (pyridoxal-binding), C-terminal domain [K00283; EC 1.4.4.2]
- aceF (HSR122_0531): Pyruvate/2-oxoglutarate dehydrogenase complex, dihydrolipoamide acyltransferase (E2) component or related enzyme [K00382; EC 1.8.1.4]
- gcvH (HSR122_1419): Glycine cleavage system H protein (lipoate-binding) [K02437]

Modules complete in this genome
- Glycine cleavage system (M00621)
